Sphingolipid metabolism - Rossellomorea sedimentorum
KEGG pathway rsj00600
Organism: Rossellomorea sedimentorum (Prokaryotes > Bacteria > Bacilli > Rossellomorea)
The steps and any description are KEGG's general ones. This genome's genes are matched to them by orthology.
Only part of this genome's gene assignments is listed here.
Class: Metabolism > Lipid metabolism

Reactions
Glucosylceramide => N-Acylsphingosine. Glucosylceramide + H2O <=> D-Glucose + N-Acylsphingosine (R01498, EC 3.2.1.45). Catalysed by glucosylceramidase: V1502_02890.
D-Glucosylsphingosine => Sphingosine. D-Glucosylsphingosine + H2O <=> D-Glucose + Sphingosine (R13178, EC 3.2.1.45). Catalysed by glucosylceramidase: V1502_02890.
